Solute transport > carrier-mediated transport > ZIP family > metal cation transporter (ZIP)
Capsicum annuum, MapMan bin assignment (PLAZA 5.0)

Identifier: 24.2.11.1
Parent bin: Solute transport > carrier-mediated transport > ZIP family

Genes assigned to this bin (15):
- CAN.G182.28
- CAN.G1202.6
- CAN.G1202.4
- CAN.G337.17
- CAN.G128.22
- CAN.G553.5
- CAN.G1202.3
- CAN.G1202.5
- CAN.G64.29
- CAN.G182.25
- CAN.G809.73
- CAN.G711.5
- CAN.G141.2
- CAN.G945.8
- CAN.G42.9
